Organism: Alkalithermobacter paradoxus. Proteins placed by automatic annotation (unreviewed entries).

Sub-pathway: glycine from L-serine
Step 1 of 1: glycine hydroxymethyltransferase (EC 2.1.2.1). Genes: glyA (CLOTH_00660, A0A1V4IA76)
  (6R)-5,10-methylene-5,6,7,8-tetrahydrofolate + glycine + H2O = (6S)-5,6,7,8-tetrahydrofolate + L-serine [RHEA:15481]

Pathway: glycine biosynthesis (amino-acid biosynthesis) in Alkalithermobacter paradoxus.
